Organism: Ramularia collo-cygni. Proteins placed by automatic annotation (unreviewed entries).

Sub-pathway: sulfite from sulfate
Step 1 of 3: sulfate adenylyltransferase (EC 2.7.7.4); adenylyl-sulfate kinase (EC 2.7.1.25). Genes: MET3 (RCC_06379, A0A2D3VFF4)
  sulfate + ATP + H(+) = adenosine 5'-phosphosulfate + diphosphate [RHEA:18133]
  adenosine 5'-phosphosulfate + ATP = 3'-phosphoadenylyl sulfate + ADP + H(+) [RHEA:24152]
Step 2 of 3: adenylyl-sulfate kinase (EC 2.7.1.25). Genes: RCC_08577 (A0A2D3VFI6)
  adenosine 5'-phosphosulfate + ATP = 3'-phosphoadenylyl sulfate + ADP + H(+) [RHEA:24152]

Pathway: hydrogen sulfide biosynthesis (sulfur metabolism) in Ramularia collo-cygni.
